Organism: Arabidopsis thaliana
Source: MapMan bin assignment (PLAZA 5.0)

Component OST1 (2):
AT1G76400 AT2G01720

Component OST2 (2):
DAD2 ATDAD1

Component OST3/6 (2):
AT1G11560, AT1G61790

Component OST4 (3):
- AT3G09455 (dolichyl-diphosphooligosaccharide-protein glycosyltransferase subunit)
- AT3G12587 (Oligosaccaryltransferase)
- AT5G02502 (Oligosaccaryltransferase)

Component DGL1 (1):
DGL1

Component HAP6 (1):
HAP6

Component STT3 (2):
STT3B, STT3A

MapMan bin: Protein modification > glycosylation > N-linked glycosylation > oligosaccharyl transferase (OST) complex
Identifier: 18.1.1.5
Parent bin: Protein modification > glycosylation > N-linked glycosylation
Child terms with annotated genes: Protein modification > glycosylation > N-linked glycosylation > oligosaccharyl transferase (OST) complex > component OST1 (2); Protein modification > glycosylation > N-linked glycosylation > oligosaccharyl transferase (OST) complex > component OST2 (2); Protein modification > glycosylation > N-linked glycosylation > oligosaccharyl transferase (OST) complex > component OST3/6 (2); Protein modification > glycosylation > N-linked glycosylation > oligosaccharyl transferase (OST) complex > component OST4 (3); Protein modification > glycosylation > N-linked glycosylation > oligosaccharyl transferase (OST) complex > component DGL1 (1); Protein modification > glycosylation > N-linked glycosylation > oligosaccharyl transferase (OST) complex > component HAP6 (1); Protein modification > glycosylation > N-linked glycosylation > oligosaccharyl transferase (OST) complex > component STT3 (2)
